Pathway: Base excision repair - Sinorhizobium meliloti GR4
KEGG pathway smeg03410
Organism: Sinorhizobium meliloti GR4 (Prokaryotes > Bacteria > Alphaproteobacteria > Sinorhizobium)
The steps and any description are KEGG's general ones. This genome's genes are matched to them by orthology.
Class: Genetic Information Processing > Replication and repair

[Genes]
* C770_GR4Chr0171: endonuclease III [K10773; EC 3.2.2.-, 4.2.99.18]
* C770_GR4Chr3055: uracil-DNA glycosylase [K03648; EC 3.2.2.27]
* C770_GR4Chr0928: A/G-specific adenine glycosylase [K03575; EC 3.2.2.31]
* C770_GR4pD0201: DNA-3-methyladenine glycosylase (3mg) [K03652; EC 3.2.2.21]
* C770_GR4Chr0374: bifunctional formamidopyrimidine-DNA glycosylase (fpg) [K10563; EC 3.2.2.23, 4.2.99.18]
* C770_GR4Chr2748: 3-methyladenine DNA glycosylase/8-oxoguanine DNA glycosylase [K01247; EC 3.2.2.21]
* C770_GR4Chr0780: 3-methyladenine DNA glycosylase [K01246; EC 3.2.2.20]
* C770_GR4Chr1038: uracil-DNA glycosylase, family 4 [K21929; EC 3.2.2.27]
* C770_GR4pD0338: uracil-DNA glycosylase, family 4 [K21929; EC 3.2.2.27]
* C770_GR4Chr1538: exodeoxyribonuclease III [K01142; EC 3.1.11.2]
* C770_GR4Chr1689: exodeoxyribonuclease III [K01142; EC 3.1.11.2]
* C770_GR4Chr3287: exodeoxyribonuclease III (xth) [K01142; EC 3.1.11.2]
* C770_GR4pC0242: Exonuclease III [K01142; EC 3.1.11.2]
* C770_GR4pD0220: exodeoxyribonuclease III [K01142; EC 3.1.11.2]
* C770_GR4Chr0178: DNA polymerase I [K02335; EC 2.7.7.7]
* C770_GR4Chr1772: single-stranded-DNA-specific exonuclease RecJ [K07462; EC 3.1.-.-]
* C770_GR4Chr2220: DNA ligase, NAD-dependent [K01972; EC 6.5.1.2]
